Organism: Aspergillus candidus. Proteins placed by automatic annotation (unreviewed entries).

Sub-pathway: glycerone phosphate from glycerol (oxidative route)
Step 2 of 2: glycerone kinase (EC 2.7.1.29); triokinase (EC 2.7.1.28). Genes: BDW47DRAFT_105820 (A0A2I2FBT7)
  dihydroxyacetone + ATP = dihydroxyacetone phosphate + ADP + H(+) [RHEA:15773]
  D-glyceraldehyde + ATP = D-glyceraldehyde 3-phosphate + ADP + H(+) [RHEA:13941]

Pathway: glycerol fermentation (polyol metabolism) in Aspergillus candidus.
